Glyoxylate and dicarboxylate metabolism - Devosia algicola
KEGG pathway dag00630
Organism: Devosia algicola (Prokaryotes > Bacteria > Alphaproteobacteria > Devosia)
Genes are placed on KEGG's reference pathway by orthology. The organism may not use every step.
Class: Metabolism > Carbohydrate metabolism

## Glyoxylate cycle (module M00012, partly present)
Step 1: Acetyl-CoA + Oxaloacetate <=> Citrate. Citrate + CoA <=> Acetyl-CoA + H2O + Oxaloacetate (R00351, EC 2.3.3.1). Catalysed by citrate synthase: PSQ19_14355, PSQ19_14365.
Step 2: Citrate <=> cis-Aconitate. Citrate <=> cis-Aconitate + H2O (R01325, EC 4.2.1.3). Catalysed by aconitate hydratase A / 2-methylisocitrate dehydratase: acnA (PSQ19_13205).
Step 3: cis-Aconitate <=> Isocitrate. Isocitrate <=> cis-Aconitate + H2O (R01900, EC 4.2.1.3). Catalysed by aconitate hydratase A / 2-methylisocitrate dehydratase: acnA.
Step 4: Isocitrate => Glyoxylate. Isocitrate <=> Succinate + Glyoxylate (R00479, EC 4.1.3.1). Catalysed by isocitrate/methylisocitrate lyase: aceA (PSQ19_13610).
Step 5: Acetyl-CoA + Glyoxylate <=> (S)-Malate. (S)-Malate + CoA <=> Acetyl-CoA + H2O + Glyoxylate (R00472, EC 2.3.3.9). Catalysed by malate synthase: PSQ19_08955.
Step 6: (S)-Malate <=> Oxaloacetate. Reaction R00342. No gene is listed for this step.

## Propanoyl-CoA metabolism, propanoyl-CoA => succinyl-CoA (module M00741, partly present)
Step 1: Propanoyl-CoA => (S)-Methylmalonyl-CoA. Reaction R01859. No gene is listed for this step.
Step 2: (S)-Methylmalonyl-CoA => (R)-Methylmalonyl-CoA. (R)-Methylmalonyl-CoA <=> (S)-Methylmalonyl-CoA (R02765, EC 5.1.99.1). Catalysed by methylmalonyl-CoA/ethylmalonyl-CoA epimerase: mce (PSQ19_15940).
Step 3: (R)-Methylmalonyl-CoA <=> Succinyl-CoA (R00833, EC 5.4.99.2). Catalysed by methylmalonyl-CoA mutase: scpA (PSQ19_15935).

## Further reactions
- Acetyl-CoA => Acetoacetyl-CoA. 2 Acetyl-CoA <=> CoA + Acetoacetyl-CoA (R00238, EC 2.3.1.9). Catalysed by acetyl-CoA C-acetyltransferase: PSQ19_01275, PSQ19_10030, PSQ19_16125.
- (2S)-Ethylmalonyl-CoA <=> (2R)-Ethylmalonyl-CoA (R09979, EC 5.1.99.1). Catalysed by methylmalonyl-CoA/ethylmalonyl-CoA epimerase: mce.
- 2-Phosphoglycolate => Glycolate. 2-Phosphoglycolate + H2O <=> Glycolate + Orthophosphate (R01334, EC 3.1.3.18). Catalysed by phosphoglycolate phosphatase: PSQ19_03080.
- Hydrogen peroxide => Oxygen. 2 Hydrogen peroxide <=> Oxygen + 2 H2O (R00009, EC 1.11.1.6). Catalysed by catalase: PSQ19_07375.
- Glycine => L-Serine. 5,10-Methylenetetrahydrofolate + Glycine + H2O <=> Tetrahydrofolate + L-Serine (R00945, EC 2.1.2.1). Catalysed by glycine hydroxymethyltransferase: PSQ19_01945.
- Hydroxypyruvate => D-Glycerate. D-Glycerate + NAD+ <=> Hydroxypyruvate + NADH + H+ (R01388, EC 1.1.1.26). Catalysed by glyoxylate reductase: PSQ19_10925, PSQ19_15100.
- Glycine => Ammonia. Glycine + Tetrahydrofolate + NAD+ <=> 5,10-Methylenetetrahydrofolate + Ammonia + CO2 + NADH + H+ (R01221, EC 1.4.1.27). Catalysed by glycine cleavage system P protein (glycine dehydrogenase) subunit 1: gcvPA (PSQ19_18330); glycine cleavage system P protein (glycine dehydrogenase) subunit 2: gcvPB (PSQ19_18335); dihydrolipoyl dehydrogenase: lpdA (PSQ19_12940); glycine cleavage system T protein (aminomethyltransferase): gcvT (PSQ19_18320).
- Glycolaldehyde <=> Glycolate. Glycolaldehyde + NAD+ + H2O <=> Glycolate + NADH + H+ (R01333, EC 1.2.1.21). Catalysed by lactaldehyde dehydrogenase / glycolaldehyde dehydrogenase: PSQ19_08000.
- Glycolate <=> Glyoxylate. Glycolate + NAD+ <=> Glyoxylate + NADH + H+ (R00717, EC 1.1.1.26). Catalysed by glyoxylate reductase: PSQ19_10925, PSQ19_15100.
- L-Glutamate => L-Glutamine. ATP + L-Glutamate + Ammonia <=> ADP + Orthophosphate + L-Glutamine (R00253, EC 6.3.1.2). Catalysed by glutamine synthetase: PSQ19_15535.
- Hydroxypyruvate <=> 2-Hydroxy-3-oxopropanoate (R01394, EC 5.3.1.22). Catalysed by hydroxypyruvate isomerase: hyi (PSQ19_01170).
- D-Glycerate <=> 2-Hydroxy-3-oxopropanoate. D-Glycerate + NAD+ <=> 2-Hydroxy-3-oxopropanoate + NADH + H+ (R01745, EC 1.1.1.60). Catalysed by 2-hydroxy-3-oxopropionate reductase: PSQ19_01175.
- D-Glycerate <=> 2-Hydroxy-3-oxopropanoate. D-Glycerate + NADP+ <=> 2-Hydroxy-3-oxopropanoate + NADPH + H+ (R01747, EC 1.1.1.60). Catalysed by 2-hydroxy-3-oxopropionate reductase: PSQ19_01175.
- D-Glycerate => 2-Phospho-D-glycerate. D-Glycerate + ATP <=> 2-Phospho-D-glycerate + ADP (R08572, EC 2.7.1.165). Catalysed by glycerate 2-kinase: PSQ19_16000.
- Acetate => Acetyl-CoA. ATP + Acetate + CoA <=> AMP + Diphosphate + Acetyl-CoA (R00235, EC 6.2.1.1). Catalysed by acetyl-CoA synthetase: PSQ19_01260, acs (PSQ19_07030).
- N-Formylderivatives => Formate. 10-Formyltetrahydrofolate + H2O <=> Formate + Tetrahydrofolate (R00944, EC 3.5.1.10). Catalysed by formyltetrahydrofolate deformylase: purU (PSQ19_10435).

## Other genes on the map
- PSQ19_16710: glyoxylate/hydroxypyruvate reductase

## Modules complete in this genome
- Glycine cleavage system (M00621)
